Purine biosynthesis in Caloranaerobacter azorensis T3-1

Genome GCF_010669085.1 (Tissierellia); 15 of 20 orthologous groups present.

- PurF, Glutamine phosphoribosylpyrophosphate amidotransferase (COG0034; EC 2.4.2.14): G3A45_RS09025 (WP_163235259.1, 462 aa)
  5-phospho-beta-D-ribosylamine + L-glutamate + diphosphate = 5-phospho-alpha-D-ribose 1-diphosphate + L-glutamine + H2O
- PurD, Phosphoribosylamine-glycine ligase (COG0151; EC 6.3.4.13): G3A45_RS09005 (WP_163235255.1, 419 aa)
  5-phospho-beta-D-ribosylamine + glycine + ATP = N(1)-(5-phospho-beta-D-ribosyl)glycinamide + ADP + phosphate + H(+)
- PurN, Folate-dependent phosphoribosylglycinamide formyltransferase (COG0299; EC 2.1.2.2): G3A45_RS09015 (WP_163235257.1, 208 aa)
  N(1)-(5-phospho-beta-D-ribosyl)glycinamide + (6R)-10-formyltetrahydrofolate = N(2)-formyl-N(1)-(5-phospho-beta-D-ribosyl)glycinamide + (6S)-5,6,7,8-tetrahydrofolate + H(+)
- PurL1, Phosphoribosylformylglycinamidine (FGAM) synthase, synthetase domain (COG0046; EC 6.3.5.3): G3A45_RS09030 (WP_163236246.1, 733 aa)
  N(2)-formyl-N(1)-(5-phospho-beta-D-ribosyl)glycinamide + L-glutamine + ATP + H2O = 2-formamido-N(1)-(5-O-phospho-beta-D-ribosyl)acetamidine + L-glutamate + ADP + phosphate + H(+)
- PurL2, Phosphoribosylformylglycinamidine (FGAM) synthase, glutamine amidotransferase domain (COG0047; EC 6.3.5.3): G3A45_RS09035 (WP_163235260.1, 234 aa)
  N(2)-formyl-N(1)-(5-phospho-beta-D-ribosyl)glycinamide + L-glutamine + ATP + H2O = 2-formamido-N(1)-(5-O-phospho-beta-D-ribosyl)acetamidine + L-glutamate + ADP + phosphate + H(+)
- PurS, Phosphoribosylformylglycinamidine (FGAM) synthase, PurS subunit (COG1828; EC 6.3.5.3): G3A45_RS09040 (WP_197051411.1, 81 aa)
  N(2)-formyl-N(1)-(5-phospho-beta-D-ribosyl)glycinamide + L-glutamine + ATP + H2O = 2-formamido-N(1)-(5-O-phospho-beta-D-ribosyl)acetamidine + L-glutamate + ADP + phosphate + H(+)
- PurM, Phosphoribosylaminoimidazole (AIR) synthetase (COG0150; EC 6.3.3.1): G3A45_RS09020 (WP_163235258.1, 347 aa)
  2-formamido-N(1)-(5-O-phospho-beta-D-ribosyl)acetamidine + ATP = 5-amino-1-(5-phospho-beta-D-ribosyl)imidazole + ADP + phosphate + H(+)
- PurE, Phosphoribosylcarboxyaminoimidazole (NCAIR) mutase (COG0041; EC 5.4.99.18): G3A45_RS09050 (WP_163235261.1, 161 aa)
  5-carboxyamino-1-(5-phospho-D-ribosyl)imidazole + H(+) = 5-amino-1-(5-phospho-D-ribosyl)imidazole-4-carboxylate
- PurC, Phosphoribosylaminoimidazole-succinocarboxamide (SAICAR) synthase (COG0152; EC 6.3.2.6): G3A45_RS09045 (WP_035163970.1, 235 aa)
  5-amino-1-(5-phospho-D-ribosyl)imidazole-4-carboxylate + L-aspartate + ATP = (2S)-2-[5-amino-1-(5-phospho-beta-D-ribosyl)imidazole-4-carboxamido]succinate + ADP + phosphate + 2 H(+)
- PurB, Adenylosuccinate lyase (COG0015; EC 4.3.2.2): G3A45_RS01670 (WP_163234305.1, 476 aa)
  (1) N(6)-(1,2-dicarboxyethyl)-AMP = fumarate + AMP. (2) (2S)-2-[5-amino-1-(5-phospho-beta-D-ribosyl)imidazole-4-carboxamido]succinate = 5-amino-1-(5-phospho-beta-D-ribosyl)imidazole-4-carboxamide + fumarate
- PurH, Phosphoribosylaminoimidazolecarboxamide formyltransferase (AICAR transformylase) (COG0138; EC 2.1.2.3): G3A45_RS09010 (WP_163235256.1, 510 aa)
  (6R)-10-formyltetrahydrofolate + 5-amino-1-(5-phospho-beta-D-ribosyl)imidazole-4-carboxamide = 5-formamido-1-(5-phospho-D-ribosyl)imidazole-4-carboxamide + (6S)-5,6,7,8-tetrahydrofolate
- PurA, Adenylosuccinate synthase (COG0104; EC 6.3.4.4): G3A45_RS11850 (WP_163235761.1, 428 aa)
  IMP + L-aspartate + GTP = N(6)-(1,2-dicarboxyethyl)-AMP + GDP + phosphate + 2 H(+)
- GuaB, IMP dehydrogenase/GMP reductase (COG0516; EC 1.1.1.205): G3A45_RS09065 (WP_163235264.1, 484 aa)
  IMP + NAD(+) + H2O = XMP + NADH + H(+)
- GuaA1, GMP synthase, glutamine amidotransferase domain (COG0518; EC 6.3.5.2): G3A45_RS09060 (WP_163235263.1, 510 aa)
  XMP + L-glutamine + ATP + H2O = GMP + L-glutamate + AMP + diphosphate + 2 H(+)
- GuaA2, GMP synthase, PP-ATPase domain/subunit (COG0519; EC 6.3.5.2): G3A45_RS09060 (WP_163235263.1, 510 aa)
  XMP + L-glutamine + ATP + H2O = GMP + L-glutamate + AMP + diphosphate + 2 H(+)
Not found in this genome: PurT (COG0027), PurU (COG0788), PurK (COG0026), PurP (COG1759), PurO (COG3363)
